Organism: Synechococcus elongatus PCC 7942 FACHB-805, genome GCF_000012525.1 (Cyanobacteriota); 1 of 7 orthologous groups of one pathway present.

- DotG, Type IVB secretion/DNA transfer system protein DotG/IcmE, contains pentapeptide repeats (COG1357): SYNPCC7942_RS00115 (WP_011377404.1, 389 aa), SYNPCC7942_RS00990 (WP_011243628.1, 142 aa), SYNPCC7942_RS01275 (WP_011243575.1, 155 aa), SYNPCC7942_RS01595 (WP_011243512.1, 170 aa), SYNPCC7942_RS02120 (WP_011243413.1, 325 aa), SYNPCC7942_RS02645 (WP_011243311.1, 195 aa), SYNPCC7942_RS05675 (WP_011242754.1, 266 aa), SYNPCC7942_RS06620 (WP_231621311.1, 537 aa), SYNPCC7942_RS06960 (WP_011242507.1, 167 aa), SYNPCC7942_RS09335 (WP_011378213.1, 168 aa)
Not found in this genome: DotC (COG6034), DotD (COG6035), DotE (COG6036), DotF (COG6037), DotH (COG6038), DotN (COG6039)

Pathway or system: Type IVB secretion/DNA transfer system.
